# Vesicle trafficking > post-Golgi trafficking > vesicle tethering > Golgin-mediated tethering > golgin (GC6)

Organism: Vaccinium macrocarpon
Source: MapMan bin assignment (PLAZA 5.0)

Genes assigned to this bin (1):
- vmacro11398

Identifier: 22.3.4.10.7
Parent bin: Vesicle trafficking > post-Golgi trafficking > vesicle tethering > Golgin-mediated tethering
